Urate degradation in Phytohabitans suffuscus

Class: Purine metabolism. Proteins placed by automatic annotation (unreviewed entries).

Sub-pathway: (S)-allantoin from urate
Step 1 of 3: factor independent urate hydroxylase (EC 1.7.3.3). Genes: Psuf_008750 (A0A6F8YBS7)
  urate + O2 + H2O = 5-hydroxyisourate + H2O2 [RHEA:21368]
